Uracil degradation via oxidative pathway in Actinomadura latina

Class: Pyrimidine metabolism. Proteins placed by automatic annotation (unreviewed entries).

Sub-pathway: malonate and urea from uracil
Step 2 of 3: barbiturase (EC 3.5.2.1). Genes: HGB48_31480 (A0A846Z4D3)
  barbiturate + H2O = 3-oxo-3-ureidopropanoate [RHEA:18653]
